Organism: Flavobacterium subsaxonicum WB 4.1-42 = DSM 21790. Proteins placed by automatic annotation (unreviewed entries).

Other members. Genes: Q766_06710 (A0A0A2MLY5)

Pathway: methylamine degradation (one-carbon metabolism) in Flavobacterium subsaxonicum WB 4.1-42 = DSM 21790.
